LPS lipid A biosynthesis in Candidatus Velamenicoccus archaeovorus

Class: Bacterial outer membrane biogenesis. Proteins placed by automatic annotation (unreviewed entries).

Member: UDP-N-acetylglucosamine diphosphorylase (EC 2.7.7.23); glucosamine-1-phosphate N-acetyltransferase (EC 2.3.1.157). Genes: glmU (BU251_00620, A0A410P2H8)
  N-acetyl-alpha-D-glucosamine 1-phosphate + UTP + H(+) = UDP-N-acetyl-alpha-D-glucosamine + diphosphate [RHEA:13509]
  alpha-D-glucosamine 1-phosphate + acetyl-CoA = N-acetyl-alpha-D-glucosamine 1-phosphate + CoA + H(+) [RHEA:13725]
Member: UDP-3-O-(3-hydroxymyristoyl)glucosamine N-acyltransferase (EC 2.3.1.191). Genes: lpxD (BU251_00675, A0A410P2I8)
  a UDP-3-O-[(3R)-3-hydroxyacyl]-alpha-D-glucosamine + a (3R)-hydroxyacyl-[ACP] = a UDP-2-N,3-O-bis[(3R)-3-hydroxyacyl]-alpha-D-glucosamine + holo-[ACP] + H(+) [RHEA:53836]
Member: lipid-A-disaccharide synthase (EC 2.4.1.182). Genes: lpxB (BU251_00815, A0A410P2F0)
  a lipid X + a UDP-2-N,3-O-bis[(3R)-3-hydroxyacyl]-alpha-D-glucosamine = a lipid A disaccharide + UDP + H(+) [RHEA:67828]
